DNA replication in Mycobacterium bohemicum

Class: Genetic information processing. Proteins placed by automatic annotation (unreviewed entries).

Member: ribonucleoside-diphosphate reductase (EC 1.17.4.1). Genes: AWB93_09925 (A0A1X1R639), AWB93_09970 (A0A1X1R6G3)
  a 2'-deoxyribonucleoside 5'-diphosphate + [thioredoxin]-disulfide + H2O = a ribonucleoside 5'-diphosphate + [thioredoxin]-dithiol [RHEA:23252]
